Organism: Frateuria aurantia DSM 6220. Proteins placed by automatic annotation (unreviewed entries).

Sub-pathway: L-serine from 3-phospho-D-glycerate
Step 1 of 3: phosphoglycerate dehydrogenase (EC 1.1.1.95); 2-oxoglutarate reductase (EC 1.1.1.399). Genes: Fraau_2375 (H8L5Z8)
  (2R)-3-phosphoglycerate + NAD(+) = 3-phosphooxypyruvate + NADH + H(+) [RHEA:12641]
  (R)-2-hydroxyglutarate + NAD(+) = 2-oxoglutarate + NADH + H(+) [RHEA:49612]
Step 2 of 3: phosphoserine transaminase (EC 2.6.1.52). Genes: serC (Fraau_2069, H8L3D1), serC (Fraau_1191, H8L4H6)
  O-phospho-L-serine + 2-oxoglutarate = 3-phosphooxypyruvate + L-glutamate [RHEA:14329]
  4-(phosphooxy)-L-threonine + 2-oxoglutarate = (R)-3-hydroxy-2-oxo-4-phosphooxybutanoate + L-glutamate [RHEA:16573]

Pathway: L-serine biosynthesis (amino-acid biosynthesis) in Frateuria aurantia DSM 6220.
